Transport, Inner Membrane in Rhodococcus corynebacterioides NBRC 14404
Subsystem of EMBL GEMs Rhodococcus corynebacterioides NBRC 14404, a genome-scale metabolic model of Rhodococcus corynebacterioides NBRC 14404. It holds 117 reactions and 59 genes.
The model file names no subsystems; reactions are grouped by the subsystem or pathway that their identifiers have in BiGG, VMH, KEGG or MetaCyc, so a group may be only a fragment of its pathway.

1. 1,2 diacylglycerol transport via flipping (periplasm to cytoplasm, n-C16:0)
   1,2-Diacyl-sn-glycerol (dihexadecanoyl, n-C16:0) [periplasm] => 1,2-Diacyl-sn-glycerol (dihexadecanoyl, n-C16:0) [cytosol]

2. 2-Acyl-sn-glycero-3-phosphatidate (n-C12:0) transporter via facilitated diffusion (periplasm)
   2-dodecanoyl-sn-glycerol 3-phosphate [periplasm] => 2-dodecanoyl-sn-glycerol 3-phosphate [cytosol]

3. 2-Acyl-sn-glycero-3-phosphatidate (n-C14:0) transporter via facilitated diffusion (periplasm)
   2-tetradecanoyl-sn-glycerol 3-phosphate [periplasm] => 2-tetradecanoyl-sn-glycerol 3-phosphate [cytosol]

4. 2-Acyl-sn-glycero-3-phosphatidate (n-C14:1) transporter via facilitated diffusion (periplasm)
   2-tetradec-7-enoyl-sn-glycerol 3-phosphate [periplasm] => 2-tetradec-7-enoyl-sn-glycerol 3-phosphate [cytosol]

5. 2-Acyl-sn-glycero-3-phosphatidate (n-C16:1) transporter via facilitated diffusion (periplasm)
   2-hexadec-9-enoyl-sn-glycerol 3-phosphate [periplasm] => 2-hexadec-9-enoyl-sn-glycerol 3-phosphate [cytosol]

6. 2-Acyl-sn-glycero-3-phosphatidate (n-C18:1) transporter via facilitated diffusion (periplasm)
   2-octadec-11-enoyl-sn-glycerol 3-phosphate [periplasm] => 2-octadec-11-enoyl-sn-glycerol 3-phosphate [cytosol]

7. 2-Acyl-sn-glycero-3-phosphoethanolamine (n-C12:0) transporter via facilitated diffusion (periplasm)
   2-Acyl-sn-glycero-3-phosphoethanolamine (n-C12:0) [periplasm] => 2-Acyl-sn-glycero-3-phosphoethanolamine (n-C12:0) [cytosol]

8. 2-Acyl-sn-glycero-3-phosphoethanolamine (n-C14:0) transporter via facilitated diffusion (periplasm)
   2-Acyl-sn-glycero-3-phosphoethanolamine (n-C14:0) [periplasm] => 2-Acyl-sn-glycero-3-phosphoethanolamine (n-C14:0) [cytosol]

9. 2-Acyl-sn-glycero-3-phosphoethanolamine (n-C14:1) transporter via facilitated diffusion (periplasm)
   2-Acyl-sn-glycero-3-phosphoethanolamine (n-C14:1) [periplasm] => 2-Acyl-sn-glycero-3-phosphoethanolamine (n-C14:1) [cytosol]

10. 2-Acyl-sn-glycero-3-phosphoethanolamine (n-C16:0) transporter via facilitated diffusion (periplasm)
   2-Acyl-sn-glycero-3-phosphoethanolamine (n-C16:0) [periplasm] => 2-Acyl-sn-glycero-3-phosphoethanolamine (n-C16:0) [cytosol]

11. 2-Acyl-sn-glycero-3-phosphoethanolamine (n-C16:1) transporter via facilitated diffusion (periplasm)
   2-Acyl-sn-glycero-3-phosphoethanolamine (n-C16:1) [periplasm] => 2-Acyl-sn-glycero-3-phosphoethanolamine (n-C16:1) [cytosol]

12. 2-Acyl-sn-glycero-3-phosphoethanolamine (n-C18:0) transporter via facilitated diffusion (periplasm)
   2-Acyl-sn-glycero-3-phosphoethanolamine (n-C18:0) [periplasm] => 2-Acyl-sn-glycero-3-phosphoethanolamine (n-C18:0) [cytosol]

13. 2-Acyl-sn-glycero-3-phosphoethanolamine (n-C18:1) transporter via facilitated diffusion (periplasm)
   2-Acyl-sn-glycero-3-phosphoethanolamine (n-C18:1) [periplasm] => 2-Acyl-sn-glycero-3-phosphoethanolamine (n-C18:1) [cytosol]

14. 2-Acyl-sn-glycero-3-phosphoglycerol (n-C12:0) transporter via facilitated diffusion (periplasm)
   2-Acyl-sn-glycero-3-phosphoglycerol (n-C12:0) [periplasm] => 2-Acyl-sn-glycero-3-phosphoglycerol (n-C12:0) [cytosol]

15. 2-Acyl-sn-glycero-3-phosphoglycerol (n-C14:0) transporter via facilitated diffusion (periplasm)
   2-Acyl-sn-glycero-3-phosphoglycerol (n-C14:0) [periplasm] => 2-Acyl-sn-glycero-3-phosphoglycerol (n-C14:0) [cytosol]

16. 2-Acyl-sn-glycero-3-phosphoglycerol (n-C14:1) transporter via facilitated diffusion (periplasm)
   2-Acyl-sn-glycero-3-phosphoglycerol (n-C14:1) [periplasm] => 2-Acyl-sn-glycero-3-phosphoglycerol (n-C14:1) [cytosol]

17. 2-Acyl-sn-glycero-3-phosphoglycerol (n-C16:0) transporter via facilitated diffusion (periplasm)
   2-Acyl-sn-glycero-3-phosphoglycerol (n-C16:0) [periplasm] => 2-Acyl-sn-glycero-3-phosphoglycerol (n-C16:0) [cytosol]

18. 2-Acyl-sn-glycero-3-phosphoglycerol (n-C16:1) transporter via facilitated diffusion (periplasm)
   2-Acyl-sn-glycero-3-phosphoglycerol (n-C16:1) [periplasm] => 2-Acyl-sn-glycero-3-phosphoglycerol (n-C16:1) [cytosol]

19. 2-Acyl-sn-glycero-3-phosphoglycerol (n-C18:0) transporter via facilitated diffusion (periplasm)
   2-Acyl-sn-glycero-3-phosphoglycerol (n-C18:0) [periplasm] => 2-Acyl-sn-glycero-3-phosphoglycerol (n-C18:0) [cytosol]

20. 2-Acyl-sn-glycero-3-phosphoglycerol (n-C18:1) transporter via facilitated diffusion (periplasm)
   2-Acyl-sn-glycero-3-phosphoglycerol (n-C18:1) [periplasm] => 2-Acyl-sn-glycero-3-phosphoglycerol (n-C18:1) [cytosol]

21. Acetate reversible transport via proton symport (periplasm)
   Acetate [periplasm] + H+ [periplasm] <=> Acetate [cytosol] + H+ [cytosol]
   Genes: WP_072681028.1

22. Na+/Acetate symport (periplasm)
   Acetate [periplasm] + Sodium [periplasm] <=> Acetate [cytosol] + Sodium [cytosol]
   Genes: RC2_RS02975 [WP_068152420_1] or WP_072681028.1

23. 2-oxoglutarate reversible transport via symport (periplasm)
   2-Oxoglutarate [periplasm] + H+ [periplasm] <=> 2-Oxoglutarate [cytosol] + H+ [cytosol]
   Genes: RC2_RS03805 [WP_068146224_1]

24. Arsenite transporter via sodium antiport (periplasm)
   Arsenite [cytosol] + Sodium [periplasm] => Sodium [cytosol] + Arsenite [periplasm]
   Genes: arsB [WP_068144947_1]

25. Arsenite efflux via ATP hydrolysis (periplasm), EC 3.6.3.16
   Arsenite [cytosol] + ATP [cytosol] + H2O [cytosol] => ADP [cytosol] + H+ [cytosol] + Phosphate [cytosol] + Arsenite [periplasm]
   Genes: RC2_RS11070 [WP_068146791_1]

26. L-aspartate transport in via proton symport (periplasm)
   L-Aspartate [periplasm] + H+ [periplasm] => L-Aspartate [cytosol] + H+ [cytosol]
   Genes: RC2_RS17220 [WP_068151812_1]

27. Butyrate transport via proton symport, reversible (periplasm)
   Butyrate (n-C4:0) [periplasm] + H+ [periplasm] <=> Butyrate (n-C4:0) [cytosol] + H+ [cytosol]
   Genes: WP_072681028.1

28. Butyrate transport via sodium symport (periplasm)
   Butyrate (n-C4:0) [periplasm] + Sodium [periplasm] => Butyrate (n-C4:0) [cytosol] + Sodium [cytosol]
   Genes: WP_072681028.1

29. Benzoate transport in via proton symport (periplasm)
   H+ [periplasm] + Benzoate [periplasm] => H+ [cytosol] + Benzoate [cytosol]
   Genes: RC2_RS15950 [WP_068150240_1]

30. Calcium transport via ABC system (periplasm), EC 3.6.3.8
   ATP [cytosol] + H2O [cytosol] + Calcium [periplasm] => ADP [cytosol] + Calcium [cytosol] + H+ [cytosol] + Phosphate [cytosol]
   Genes: RC2_RS02005 [WP_082895482_1]

31. Choline transport via ABC system (periplasm)
   ATP [cytosol] + H2O [cytosol] + Choline [periplasm] => ADP [cytosol] + Choline [cytosol] + H+ [cytosol] + Phosphate [cytosol]
   Genes: RC2_RS11005 [WP_068146774_1] and RC2_RS11015 [WP_068146777_1] and WP_082895420.1

32. CITt kt
   Citrate [periplasm] + H+ [periplasm] => Citrate [cytosol] + H+ [cytosol]
   Genes: RC2_RS16275 [WP_068146266_1] or RC2_RS17415 [WP_068151192_1]

33. L-carnitine transport via ABC system (periplasm)
   ATP [cytosol] + H2O [cytosol] + L-Carnitine [periplasm] => ADP [cytosol] + L-Carnitine [cytosol] + H+ [cytosol] + Phosphate [cytosol]
   Genes: RC2_RS11005 [WP_068146774_1] and RC2_RS11015 [WP_068146777_1] and WP_082895420.1

34. L-carnitine outward transport (H+ antiport)
   L-Carnitine [periplasm] + H+ [periplasm] <=> L-Carnitine [cytosol] + H+ [cytosol]
   Genes: RC2_RS06210 [WP_082895608_1]

35. D-carnitine outward transport (H+ antiport)
   D-Carnitine [periplasm] + H+ [periplasm] <=> D-Carnitine [cytosol] + H+ [cytosol]
   Genes: RC2_RS06210 [WP_082895608_1]

36. Crotonobetaine transport via ABC system (periplasm)
   ATP [cytosol] + H2O [cytosol] + Crotonobetaine [periplasm] => ADP [cytosol] + Crotonobetaine [cytosol] + H+ [cytosol] + Phosphate [cytosol]

37. Cronobetaine outward transport (H+ antiport)
   Crotonobetaine [periplasm] + H+ [periplasm] <=> Crotonobetaine [cytosol] + H+ [cytosol]
   Genes: RC2_RS06210 [WP_082895608_1]

38. D-arabinose transport via proton antiport (periplasm)
   H+ [periplasm] + D Arabinose [cytosol] => H+ [cytosol] + D Arabinose [periplasm]
   Genes: RC2_RS05795 [WP_068147622_1] or WP_068152194.1

39. D-lactate transport via proton symport (periplasm)
   H+ [periplasm] + D-Lactate [periplasm] <=> H+ [cytosol] + D-Lactate [cytosol]
   Genes: RC2_RS09655 [WP_068151447_1]

40. Ethanesulfonate transport via ABC system (periplasm)
   ATP [cytosol] + H2O [cytosol] + Ethanesulfonate [periplasm] => ADP [cytosol] + Ethanesulfonate [cytosol] + H+ [cytosol] + Phosphate [cytosol]
   Genes: RC2_RS05770 [WP_068147611_1] and RC2_RS05780 [WP_068147615_1] and RC2_RS05775 [WP_068147665_1]

41. Iron (III) transport via ABC system (GTP) (periplasm)
   GTP [cytosol] + H2O [cytosol] + Fe3+ [periplasm] => Fe3+ [cytosol] + GDP [cytosol] + H+ [cytosol] + Phosphate [cytosol]
   Genes: era [WP_068146908_1]

42. Enterochelin transport2 via ABC system periplasm
   ATP [cytosol] + Enterochelin [cytosol] + H2O [cytosol] => ADP [cytosol] + H+ [cytosol] + Phosphate [cytosol] + Enterochelin [periplasm]
   Genes: RC2_RS04945 [WP_072681108_1]

43. Enterochelin transport (secretion)
   Enterochelin [cytosol] + H+ [periplasm] => H+ [cytosol] + Enterochelin [periplasm]
   Genes: RC2_RS02705 [WP_068153480_1] or RC2_RS02660 [WP_082895769_1]

44. D-gluconate transport via proton symport, reversible (periplasm)
   D-Gluconate [periplasm] + H+ [periplasm] <=> D-Gluconate [cytosol] + H+ [cytosol]
   Genes: RC2_RS17315 [WP_068151234_1]

45. D-glucose transport in via proton symport (periplasm)
   D-Glucose [periplasm] + H+ [periplasm] => D-Glucose [cytosol] + H+ [cytosol]
   Genes: RC2_RS17080 [WP_068145597_1] or RC2_RS13620 [WP_082895691_1]

46. L-glutamine transport via ABC system (periplasm), EC 3.6.3.21
   ATP [cytosol] + H2O [cytosol] + L-Glutamine [periplasm] => ADP [cytosol] + L-Glutamine [cytosol] + H+ [cytosol] + Phosphate [cytosol]
   Genes: (RC2_RS03545 [WP_068147499_1] and WP_082895460.1) or (RC2_RS14515 [WP_068152548_1] and RC2_RS14520 [WP_068152549_1] and RC2_RS14525 [WP_068152553_1] and RC2_RS14530 [WP_068152556_1] and RC2_RS14510 [WP_072681594_1])

47. L-glutamate transport via proton symport, reversible (periplasm)
   L-Glutamate [periplasm] + H+ [periplasm] <=> L-Glutamate [cytosol] + H+ [cytosol]
   Genes: RC2_RS17220 [WP_068151812_1]

48. 4-aminobutyrate/glutamate antiport (periplasm)
   4-Aminobutanoate [cytosol] + L-Glutamate [periplasm] <=> L-Glutamate [cytosol] + 4-Aminobutanoate [periplasm]

49. 4-aminobutyrate transport in via proton symport (periplasm)
   4-Aminobutanoate [periplasm] + H+ [periplasm] => 4-Aminobutanoate [cytosol] + H+ [cytosol]
   Genes: RC2_RS00475 [WP_068149191_1]

50. Glycine betaine transport via ABC system (periplasm)
   ATP [cytosol] + H2O [cytosol] + Glycine betaine [periplasm] => ADP [cytosol] + Glycine betaine [cytosol] + H+ [cytosol] + Phosphate [cytosol]
   Genes: RC2_RS11005 [WP_068146774_1] and RC2_RS11015 [WP_068146777_1] and WP_082895420.1

51. Glycine betaine transport via proton symport (periplasm)
   Glycine betaine [periplasm] + H+ [periplasm] => Glycine betaine [cytosol] + H+ [cytosol]
   Genes: RC2_RS06210 [WP_082895608_1]

52. Glycolate transport via proton symport, reversible (periplasm)
   Glycolate [periplasm] + H+ [periplasm] <=> Glycolate [cytosol] + H+ [cytosol]
   Genes: RC2_RS09655 [WP_068151447_1]

53. Glycolate transport via sodium symport (periplasm)
   Glycolate [periplasm] + Sodium [periplasm] => Glycolate [cytosol] + Sodium [cytosol]
   Genes: RC2_RS02975 [WP_068152420_1] or WP_072681028.1

54. Glycerol transport via channel (periplasm)
   Glycerol [cytosol] <=> Glycerol [periplasm]
   Genes: RC2_RS05835 [WP_068147638_1] (can also be spontaneous)

55. H2O transport via diffusion (periplasm)
   H2O [periplasm] <=> H2O [cytosol]
   Genes: RC2_RS00090 [WP_068149338_1] (can also be spontaneous)

56. 3-hydroxycinnamic acid transport via proton symport, reversible (periplasm)
   3-hydroxycinnamic acid [periplasm] + H+ [periplasm] <=> 3-hydroxycinnamic acid [cytosol] + H+ [cytosol]
   Genes: RC2_RS01765 [WP_068148384_1]

57. Hexanoate transport via proton symport, reversible (periplasm)
   H+ [periplasm] + Hexanoate (n-C6:0) [periplasm] <=> H+ [cytosol] + Hexanoate (n-C6:0) [cytosol]

58. L-histidine transport via ABC system (periplasm), EC 3.6.3.21
   ATP [cytosol] + H2O [cytosol] + L-Histidine [periplasm] => ADP [cytosol] + H+ [cytosol] + L-Histidine [cytosol] + Phosphate [cytosol]
   Genes: (RC2_RS03545 [WP_068147499_1] and WP_082895460.1) or (RC2_RS14515 [WP_068152548_1] and RC2_RS14520 [WP_068152549_1] and RC2_RS14525 [WP_068152553_1] and RC2_RS14530 [WP_068152556_1] and RC2_RS14510 [WP_072681594_1])

59. L-histidine reversible transport via proton symport (periplasm)
   H+ [periplasm] + L-Histidine [periplasm] <=> H+ [cytosol] + L-Histidine [cytosol]

60. ICITt kt
   H+ [periplasm] + Isocitrate [periplasm] <=> H+ [cytosol] + Isocitrate [cytosol]
   Genes: RC2_RS16275 [WP_068146266_1] or RC2_RS17415 [WP_068151192_1]

61. L-isoleucine transport via ABC system (periplasm)
   ATP [cytosol] + H2O [cytosol] + L-Isoleucine [periplasm] => ADP [cytosol] + H+ [cytosol] + L-Isoleucine [cytosol] + Phosphate [cytosol]
   Genes: (WP_068144148.1 and RC2_RS05970 [WP_068144151_1] and RC2_RS14515 [WP_068152548_1] and RC2_RS05965 [WP_082895304_1] and WP_082895307.1) or (RC2_RS05960 [WP_068144149_1] and RC2_RS05970 [WP_068144151_1] and WP_068150127.1 and WP_082895307.1 and WP_082895605.1)

62. Isethionate transport via ABC system (periplasm)
   ATP [cytosol] + H2O [cytosol] + Isethionic acid [periplasm] => ADP [cytosol] + H+ [cytosol] + Isethionic acid [cytosol] + Phosphate [cytosol]
   Genes: RC2_RS05770 [WP_068147611_1] and RC2_RS05780 [WP_068147615_1] and RC2_RS05775 [WP_068147665_1]

63. L-leucine transport via ABC system (periplasm)
   ATP [cytosol] + H2O [cytosol] + L-Leucine [periplasm] => ADP [cytosol] + H+ [cytosol] + L-Leucine [cytosol] + Phosphate [cytosol]
   Genes: (WP_068144148.1 and RC2_RS05970 [WP_068144151_1] and RC2_RS14515 [WP_068152548_1] and RC2_RS05965 [WP_082895304_1] and WP_082895307.1) or (RC2_RS05960 [WP_068144149_1] and RC2_RS05970 [WP_068144151_1] and WP_068150127.1 and WP_082895307.1 and WP_082895605.1) or (RC2_RS14515 [WP_068152548_1] and RC2_RS14520 [WP_068152549_1] and RC2_RS14525 [WP_068152553_1] and RC2_RS14530 [WP_068152556_1] and RC2_RS14510 [WP_072681594_1])

64. Manganese (Mn+2) transport in via proton symport (periplasm)
   H+ [periplasm] + Mn2+ [periplasm] => H+ [cytosol] + Mn2+ [cytosol]
   Genes: RC2_RS07610 [WP_068145845_1]

65. Methanesulfonate transport via ABC system (periplasm)
   ATP [cytosol] + H2O [cytosol] + Methanesulfonate [periplasm] => ADP [cytosol] + H+ [cytosol] + Methanesulfonate [cytosol] + Phosphate [cytosol]
   Genes: RC2_RS05770 [WP_068147611_1] and RC2_RS05780 [WP_068147615_1] and RC2_RS05775 [WP_068147665_1]

66. Phosphatidate transport via ABC system (n-C12:0, periplasm)
   ATP [cytosol] + H2O [cytosol] + 1,2-didodecanoyl-sn-glycerol 3-phosphate [cytosol] => ADP [cytosol] + H+ [cytosol] + Phosphate [cytosol] + 1,2-didodecanoyl-sn-glycerol 3-phosphate [periplasm]
   Genes: RC2_RS11900 [WP_083529681_1]

67. Phosphatidate transport via ABC system (n-C14:0, periplasm)
   ATP [cytosol] + H2O [cytosol] + 1,2-ditetradecanoyl-sn-glycerol 3-phosphate [cytosol] => ADP [cytosol] + H+ [cytosol] + Phosphate [cytosol] + 1,2-ditetradecanoyl-sn-glycerol 3-phosphate [periplasm]
   Genes: RC2_RS11900 [WP_083529681_1]

68. Phosphatidate transport via ABC system (n-C14:1, periplasm)
   ATP [cytosol] + H2O [cytosol] + 1,2-ditetradec-7-enoyl-sn-glycerol 3-phosphate [cytosol] => ADP [cytosol] + H+ [cytosol] + Phosphate [cytosol] + 1,2-ditetradec-7-enoyl-sn-glycerol 3-phosphate [periplasm]
   Genes: RC2_RS11900 [WP_083529681_1]

69. Phosphatidate transport via ABC system (n-C16:0, periplasm)
   ATP [cytosol] + H2O [cytosol] + 1,2-dihexadecanoyl-sn-glycerol 3-phosphate [cytosol] => ADP [cytosol] + H+ [cytosol] + Phosphate [cytosol] + 1,2-dihexadecanoyl-sn-glycerol 3-phosphate [periplasm]
   Genes: RC2_RS11900 [WP_083529681_1]

70. Phosphatidate transport via ABC system (n-C16:1, periplasm)
   ATP [cytosol] + H2O [cytosol] + 1,2-dihexadec-9-enoyl-sn-glycerol 3-phosphate [cytosol] => ADP [cytosol] + H+ [cytosol] + Phosphate [cytosol] + 1,2-dihexadec-9-enoyl-sn-glycerol 3-phosphate [periplasm]
   Genes: RC2_RS11900 [WP_083529681_1]

71. Phosphatidate transport via ABC system (n-C18:1, periplasm)
   ATP [cytosol] + H2O [cytosol] + 1,2-dioctadec-11-enoyl-sn-glycerol 3-phosphate [cytosol] => ADP [cytosol] + H+ [cytosol] + Phosphate [cytosol] + 1,2-dioctadec-11-enoyl-sn-glycerol 3-phosphate [periplasm]
   Genes: RC2_RS11900 [WP_083529681_1]

72. Phosphatidylethanolamine transport via ABC system (n-C12:0, periplasm)
   ATP [cytosol] + H2O [cytosol] + Phosphatidylethanolamine (didodecanoyl, n-C12:0) [cytosol] => ADP [cytosol] + H+ [cytosol] + Phosphate [cytosol] + Phosphatidylethanolamine (didodecanoyl, n-C12:0) [periplasm]
   Genes: RC2_RS12060 [WP_068149801_1] or RC2_RS11900 [WP_083529681_1]

73. Phosphatidylethanolamine transport via ABC system (n-C14:0, periplasm)
   ATP [cytosol] + H2O [cytosol] + Phosphatidylethanolamine (ditetradecanoyl, n-C14:0) [cytosol] => ADP [cytosol] + H+ [cytosol] + Phosphate [cytosol] + Phosphatidylethanolamine (ditetradecanoyl, n-C14:0) [periplasm]
   Genes: RC2_RS11900 [WP_083529681_1]

74. Phosphatidylethanolamine transport via ABC system (n-C14:1, periplasm)
   ATP [cytosol] + H2O [cytosol] + Phosphatidylethanolamine (ditetradec-7-enoyl, n-C14:1) [cytosol] => ADP [cytosol] + H+ [cytosol] + Phosphate [cytosol] + Phosphatidylethanolamine (ditetradec-7-enoyl, n-C14:1) [periplasm]
   Genes: RC2_RS11900 [WP_083529681_1]

75. Phosphatidylethanolamine transport via ABC system (n-C16:0, periplasm)
   ATP [cytosol] + H2O [cytosol] + Phosphatidylethanolamine (dihexadecanoyl, n-C16:0) [cytosol] => ADP [cytosol] + H+ [cytosol] + Phosphate [cytosol] + Phosphatidylethanolamine (dihexadecanoyl, n-C16:0) [periplasm]
   Genes: RC2_RS12060 [WP_068149801_1] or RC2_RS11900 [WP_083529681_1]

76. Phosphatidylethanolamine transport via ABC system (n-C16:1, periplasm)
   ATP [cytosol] + H2O [cytosol] + Phosphatidylethanolamine (dihexadec-9enoyl, n-C16:1) [cytosol] => ADP [cytosol] + H+ [cytosol] + Phosphate [cytosol] + Phosphatidylethanolamine (dihexadec-9enoyl, n-C16:1) [periplasm]
   Genes: RC2_RS12060 [WP_068149801_1] or RC2_RS11900 [WP_083529681_1]

77. Phosphatidylethanolamine transport via ABC system (n-C18:0, periplasm)
   ATP [cytosol] + H2O [cytosol] + Phosphatidylethanolamine (dioctadecanoyl, n-C18:0) [cytosol] => ADP [cytosol] + H+ [cytosol] + Phosphate [cytosol] + Phosphatidylethanolamine (dioctadecanoyl, n-C18:0) [periplasm]
   Genes: RC2_RS12060 [WP_068149801_1] or RC2_RS11900 [WP_083529681_1]

78. Phosphatidylethanolamine transport via ABC system (n-C18:1, periplasm)
   ATP [cytosol] + H2O [cytosol] + Phosphatidylethanolamine (dioctadec-11-enoyl, n-C18:1) [cytosol] => ADP [cytosol] + H+ [cytosol] + Phosphate [cytosol] + Phosphatidylethanolamine (dioctadec-11-enoyl, n-C18:1) [periplasm]
   Genes: RC2_RS12060 [WP_068149801_1] or RC2_RS11900 [WP_083529681_1]

79. Phosphatidylglycerol transport via ABC system (n-C12:0, periplasm)
   ATP [cytosol] + H2O [cytosol] + Phosphatidylglycerol (didodecanoyl, n-C12:0) [cytosol] => ADP [cytosol] + H+ [cytosol] + Phosphate [cytosol] + Phosphatidylglycerol (didodecanoyl, n-C12:0) [periplasm]
   Genes: RC2_RS11900 [WP_083529681_1]

80. Phosphatidylglycerol transport via ABC system (n-C14:0, periplasm)
   ATP [cytosol] + H2O [cytosol] + Phosphatidylglycerol (ditetradecanoyl, n-C14:0) [cytosol] => ADP [cytosol] + H+ [cytosol] + Phosphate [cytosol] + Phosphatidylglycerol (ditetradecanoyl, n-C14:0) [periplasm]
   Genes: RC2_RS11900 [WP_083529681_1]

81. Phosphatidylglycerol transport via ABC system (n-C14:1, periplasm)
   ATP [cytosol] + H2O [cytosol] + Phosphatidylglycerol (ditetradec-7-enoyl, n-C14:1) [cytosol] => ADP [cytosol] + H+ [cytosol] + Phosphate [cytosol] + Phosphatidylglycerol (ditetradec-7-enoyl, n-C14:1) [periplasm]
   Genes: RC2_RS11900 [WP_083529681_1]

82. Phosphatidylglycerol transport via ABC system (n-C16:0, periplasm)
   ATP [cytosol] + H2O [cytosol] + Phosphatidylglycerol (dihexadecanoyl, n-C16:0) [cytosol] => ADP [cytosol] + H+ [cytosol] + Phosphate [cytosol] + Phosphatidylglycerol (dihexadecanoyl, n-C16:0) [periplasm]
   Genes: RC2_RS11900 [WP_083529681_1]

83. Phosphatidylglycerol transport via ABC system (n-C16:1, periplasm)
   ATP [cytosol] + H2O [cytosol] + Phosphatidylglycerol (dihexadec-9-enoyl, n-C16:1) [cytosol] => ADP [cytosol] + H+ [cytosol] + Phosphate [cytosol] + Phosphatidylglycerol (dihexadec-9-enoyl, n-C16:1) [periplasm]
   Genes: RC2_RS11900 [WP_083529681_1]

84. Phosphatidylglycerol transport via ABC system (n-C18:0, periplasm)
   ATP [cytosol] + H2O [cytosol] + Phosphatidylglycerol (dioctadecanoyl, n-C18:0) [cytosol] => ADP [cytosol] + H+ [cytosol] + Phosphate [cytosol] + Phosphatidylglycerol (dioctadecanoyl, n-C18:0) [periplasm]
   Genes: RC2_RS11900 [WP_083529681_1]

85. Phosphatidylglycerol transport via ABC system (n-C18:1, periplasm)
   ATP [cytosol] + H2O [cytosol] + Phosphatidylglycerol (dioctadec-11-enoyl, n-C18:1) [cytosol] => ADP [cytosol] + H+ [cytosol] + Phosphate [cytosol] + Phosphatidylglycerol (dioctadec-11-enoyl, n-C18:1) [periplasm]
   Genes: RC2_RS11900 [WP_083529681_1]

86. Phosphatidylglycerophosphate transport via ABC system (n-C16:0, periplasm)
   ATP [cytosol] + H2O [cytosol] + Phosphatidylglycerophosphate (dihexadecanoyl, n-C16:0) [cytosol] => ADP [cytosol] + H+ [cytosol] + Phosphate [cytosol] + Phosphatidylglycerophosphate (dihexadecanoyl, n-C16:0) [periplasm]
   Genes: RC2_RS12060 [WP_068149801_1] or RC2_RS11900 [WP_083529681_1]

87. Protoheme transport via ABC system (periplasm), EC 3.6.3.41
   ATP [cytosol] + H2O [cytosol] + Protoheme [cytosol] => ADP [cytosol] + H+ [cytosol] + Phosphate [cytosol] + Protoheme [periplasm]

88. L-proline transport via ABC system (periplasm)
   ATP [cytosol] + H2O [cytosol] + L-Proline [periplasm] => ADP [cytosol] + H+ [cytosol] + Phosphate [cytosol] + L-Proline [cytosol]
   Genes: (RC2_RS11005 [WP_068146774_1] and RC2_RS11015 [WP_068146777_1] and WP_082895420.1) or (RC2_RS14515 [WP_068152548_1] and RC2_RS14520 [WP_068152549_1] and RC2_RS14525 [WP_068152553_1] and RC2_RS14530 [WP_068152556_1] and RC2_RS14510 [WP_072681594_1])

89. L-proline reversible transport via proton symport (periplasm)
   H+ [periplasm] + L-Proline [periplasm] <=> H+ [cytosol] + L-Proline [cytosol]
   Genes: RC2_RS06210 [WP_082895608_1]

90. Pyruvate reversible transport via proton symport (periplasm)
   H+ [periplasm] + Pyruvate [periplasm] <=> H+ [cytosol] + Pyruvate [cytosol]
   Genes: WP_072681028.1

91. Pyruvate transport via sodium symport
   Sodium [periplasm] + Pyruvate [periplasm] => Sodium [cytosol] + Pyruvate [cytosol]
   Genes: WP_072681028.1

92. Salmochelin S4 transport via ABC system periplasm
   ATP [cytosol] + H2O [cytosol] + Salmochelin-S4 [cytosol] => ADP [cytosol] + H+ [cytosol] + Phosphate [cytosol] + Salmochelin-S4 [periplasm]
   Genes: RC2_RS04945 [WP_072681108_1]

93. Shikimate transport in via proton symport (periplasm)
   H+ [periplasm] + Shikimate [periplasm] => H+ [cytosol] + Shikimate [cytosol]
   Genes: RC2_RS16145 [WP_072681656_1] or WP_082895499.1

94. Taurine transport via ABC system (periplasm), EC 3.6.3.36
   ATP [cytosol] + H2O [cytosol] + Taurine [periplasm] => ADP [cytosol] + H+ [cytosol] + Phosphate [cytosol] + Taurine [cytosol]
   Genes: RC2_RS05770 [WP_068147611_1] and RC2_RS05780 [WP_068147615_1] and RC2_RS05775 [WP_068147665_1]

95. Uracil transport in via proton symport (periplasm)
   H+ [periplasm] + Uracil [periplasm] => H+ [cytosol] + Uracil [cytosol]
   Genes: RC2_RS09370 [WP_068151010_1]

96. Urea transport via facilitate diffusion (periplasm)
   Urea [periplasm] <=> Urea [cytosol]
   Genes: RC2_RS05835 [WP_068147638_1]

97. L-valine transport via ABC system (periplasm)
   ATP [cytosol] + H2O [cytosol] + L-Valine [periplasm] => ADP [cytosol] + H+ [cytosol] + Phosphate [cytosol] + L-Valine [cytosol]
   Genes: (WP_068144148.1 and RC2_RS05970 [WP_068144151_1] and RC2_RS14515 [WP_068152548_1] and RC2_RS05965 [WP_082895304_1] and WP_082895307.1) or (RC2_RS05960 [WP_068144149_1] and RC2_RS05970 [WP_068144151_1] and WP_068150127.1 and WP_082895307.1 and WP_082895605.1)

98. L-arabinose transport via proton symport (periplasm)
   L-Arabinose [periplasm] + H+ [periplasm] <=> L-Arabinose [cytosol] + H+ [cytosol]
   Genes: RC2_RS01765 [WP_068148384_1]

99. L-arabinose transport via proton antiport (periplasm)
   L-Arabinose [cytosol] + H+ [periplasm] => H+ [cytosol] + L-Arabinose [periplasm]
   Genes: WP_068152194.1

100. L-arginine transport via ABC system (periplasm), EC 3.6.3.21
   ATP [cytosol] + H2O [cytosol] + L-Arginine [periplasm] => ADP [cytosol] + L-Arginine [cytosol] + H+ [cytosol] + Phosphate [cytosol]
   Genes: RC2_RS03545 [WP_068147499_1] and WP_082895460.1

101. L-arginine transport out via proton antiport (cytoplasm to periplasm)
   L-Arginine [cytosol] + H+ [periplasm] => H+ [cytosol] + L-Arginine [periplasm]
   Genes: RC2_RS02100 [WP_068147986_1]

102. Arsenate reversible transport via symport (periplasm)
   H+ [periplasm] + Arsenate [periplasm] <=> Arsenate [cytosol] + H+ [cytosol]

103. Arsenate transporter via sodium antiport (periplasm)
   Arsenate [cytosol] + Sodium [periplasm] => Sodium [cytosol] + Arsenate [periplasm]
   Genes: arsB [WP_068144947_1]

104. L-cysteine uptake via ABC system (periplasm), EC 3.6.3.21
   ATP [cytosol] + H2O [cytosol] + L-Cysteine [periplasm] => ADP [cytosol] + L-Cysteine [cytosol] + H+ [cytosol] + Phosphate [cytosol]

105. L-cysteine export via facilitated transport
   L-Cysteine [cytosol] => L-Cysteine [periplasm]
   Genes: RC2_RS16375 [WP_082895536_1]

106. Iron (II) transport via ABC system (GTP) (periplasm)
   GTP [cytosol] + H2O [cytosol] + Fe2+ [periplasm] => Fe2+ [cytosol] + GDP [cytosol] + H+ [cytosol] + Phosphate [cytosol]
   Genes: era [WP_068146908_1]

107. Iron(II) transport out via antiport (periplasm)
   Fe2+ [cytosol] + H+ [periplasm] + Potassium [periplasm] => H+ [cytosol] + Potassium [cytosol] + Fe2+ [periplasm]

108. Glutathione export via ABC system (cytoplasm to periplasm)
   ATP [cytosol] + Reduced glutathione [cytosol] + H2O [cytosol] => ADP [cytosol] + H+ [cytosol] + Phosphate [cytosol] + Reduced glutathione [periplasm]
   Genes: WP_082895434.1

109. Reduced glutathione via ABC system (periplasm)
   ATP [cytosol] + H2O [cytosol] + Reduced glutathione [periplasm] => ADP [cytosol] + Reduced glutathione [cytosol] + H+ [cytosol] + Phosphate [cytosol]
   Genes: RC2_RS16310 [WP_068146276_1] and RC2_RS16315 [WP_068146278_1] and RC2_RS16320 [WP_068146281_1] and WP_072681661.1

110. Lactose transport via proton aniport (periplasm)
   Lactose [cytosol] + H+ [periplasm] => H+ [cytosol] + Lactose [periplasm]
   Genes: WP_068152194.1

111. Lactose transport via proton symport (periplasm)
   H+ [periplasm] + Lactose [periplasm] <=> H+ [cytosol] + Lactose [cytosol]

112. L-lysine transport via ABC system (periplasm), EC 3.6.3.21
   ATP [cytosol] + H2O [cytosol] + L-Lysine [periplasm] => ADP [cytosol] + H+ [cytosol] + L-Lysine [cytosol] + Phosphate [cytosol]
   Genes: RC2_RS03545 [WP_068147499_1] and WP_082895460.1

113. L-lysine transport out via proton antiport (cytoplasm to periplasm)
   L-Lysine [cytosol] + H+ [periplasm] => H+ [cytosol] + L-Lysine [periplasm]
   Genes: RC2_RS02100 [WP_068147986_1]

114. Melibiose transport in via symport (periplasm)
   H+ [periplasm] + Melibiose [periplasm] => H+ [cytosol] + Melibiose [cytosol]

115. Melibiose transport in via antiport (periplasm)
   Melibiose [cytosol] + H+ [periplasm] => H+ [cytosol] + Melibiose [periplasm]
   Genes: WP_068152194.1

116. L-threonine transport via ABC system (periplasm)
   ATP [cytosol] + H2O [cytosol] + L-Threonine [periplasm] => ADP [cytosol] + H+ [cytosol] + Phosphate [cytosol] + L-Threonine [cytosol]
   Genes: WP_068144148.1 and RC2_RS05970 [WP_068144151_1] and RC2_RS14515 [WP_068152548_1] and RC2_RS05965 [WP_082895304_1] and WP_082895307.1

117. L-threonine efflux transport via proton antiport (periplasm)
   L-Threonine [cytosol] + H+ [periplasm] => H+ [cytosol] + L-Threonine [periplasm]
   Genes: RC2_RS12610 [WP_068150758_1]